Staphylococcus aureus JE2

Carbohydrate-active enzymes of this genome, by CAZy family (locus or protein name [GenBank protein]).
Taxonomy ID: 1280
Lineage: cellular organisms; Bacteria; Bacillati; Bacillota; Bacilli; Caryophanales; Staphylococcaceae; Staphylococcus
Glycoside Hydrolases (GH) in 15 proteins; GlycosylTransferases (GT) in 22 proteins; Polysaccharide Lyases (PL) in 1 proteins; Carbohydrate Esterases (CE) in 2 proteins; Carbohydrate-Binding Modules (CBM) in 6 proteins

GH1
  B7H15_01435 [ARG44796.1]
  B7H15_12185 [ARG46753.1]
GH13
  B7H15_08295 [ARG46072.1]
  B7H15_02490 [ARG44994.1]
GH32
  B7H15_11315 [ARG46601.1]
GH73
  B7H15_09680 [ARG46336.1]
  B7H15_14725 [ARG47225.1]
  B7H15_12795 [ARG47380.1]
  B7H15_03460 [ARG45154.1]
  B7H15_05450 [ARG45532.1]
GH170
  B7H15_01060 [ARG47308.1]
GHnc
  B7H15_11645 [ARG46658.1]
  B7H15_10920 [ARG46529.1]
  B7H15_07935 [ARG46004.1]
  B7H15_14290 [ARG47142.1]
GT2
  B7H15_03925 [ARG45246.1]
  B7H15_14260 [ARG47137.1]
  B7H15_14835 [ARG47247.1]
  B7H15_03590 [ARG45180.1]
  B7H15_01390 [ARG44788.1]
GT4
  B7H15_05355 [ARG45513.1]
  B7H15_03085 [ARG45090.1]
  B7H15_14745 [ARG47229.1]
  B7H15_07690 [ARG45959.1]
  B7H15_00895 [ARG44696.1]
  B7H15_03090 [ARG45091.1]
  B7H15_00910 [ARG44699.1]
  B7H15_00730 [ARG44667.1]
GT8
  B7H15_14740 [ARG47228.1]
GT26
  B7H15_03570 [ARG45176.1]
GT28
  B7H15_05240 [ARG45493.1]
  B7H15_07485 [ARG45920.1]
GT51
  B7H15_10445 [ARG46439.1]
  B7H15_09425 [ARG46288.1]
  B7H15_07650 [ARG45951.1]
GT119
  B7H15_05775 [ARG45594.1]
  B7H15_11575 [ARG46645.1]
PL8
  B7H15_12255 [ARG46765.1]
CE4
  B7H15_14845 [ARG47249.1]
CE9
  B7H15_03910 [ARG45243.1]
CBM50
  B7H15_04235 [ARG45305.1]
  B7H15_06495 [ARG45731.1]
  B7H15_00620 [ARG44646.1]
  B7H15_07820 [ARG45982.1]
CBM50+CBM50
  B7H15_03720 [ARG45206.1]
CBM50+CBM50+CBM50
  B7H15_02435 [ARG44984.1]